Organism: Mucilaginibacter hurinus. Proteins placed by automatic annotation (unreviewed entries).

Member: aldose 1-epimerase (EC 5.1.3.3). Genes: DJ568_04910 (A0A367GSH1)
  alpha-D-glucose = beta-D-glucose [RHEA:10264]

Pathway: hexose metabolism (carbohydrate metabolism) in Mucilaginibacter hurinus.
